Organism: Olea europaea
Source: MapMan bin assignment (PLAZA 5.0)

Genes assigned to this bin (3):
- Oeu012619.1
- Oeu053125.1
- Oeu053126.1

MapMan bin: Vesicle trafficking > post-Golgi trafficking > clathrin coated vesicle (CCV) machinery > TPLATE cargo co-adaptor complex > component CAP1/ECA4
Identifier: 22.3.1.7.6
Parent bin: Vesicle trafficking > post-Golgi trafficking > clathrin coated vesicle (CCV) machinery > TPLATE cargo co-adaptor complex
